Protein homeostasis > proteolysis > metallopeptidase activities > carboxypeptidase activities
Miscanthus sinensis, MapMan bin assignment (PLAZA 5.0)

Identifier: 19.4.5.7
Parent bin: Protein homeostasis > proteolysis > metallopeptidase activities
Child terms with annotated genes: Protein homeostasis > proteolysis > metallopeptidase activities > carboxypeptidase activities > M14-class carboxypeptidase (2); Protein homeostasis > proteolysis > metallopeptidase activities > carboxypeptidase activities > M14-class carboxypeptidase (SOL) (1); Protein homeostasis > proteolysis > metallopeptidase activities > carboxypeptidase activities > M28-class carboxypeptidase (13)

Protein homeostasis > proteolysis > metallopeptidase activities > carboxypeptidase activities > M14-class carboxypeptidase (2):
- Misin08G015200
- Misin07G016900

Protein homeostasis > proteolysis > metallopeptidase activities > carboxypeptidase activities > M14-class carboxypeptidase (SOL) (1):
Misin19G037500

Protein homeostasis > proteolysis > metallopeptidase activities > carboxypeptidase activities > M28-class carboxypeptidase (13):
Misin06G254700, Misin05G272900, Misin02G040200, Misin18G007200, Misin05G271000, Misin05G271100, Misin06G252800, Misin06G254800, Misin03G095800, Misin19G014700, Misin04G107300, Misin01G055400, MisinT570300
